Pathway: Peptidoglycan biosynthesis - Lactobacillus kefiranofaciens subsp. kefiranofaciens
KEGG pathway lke00550
Organism: Lactobacillus kefiranofaciens subsp. kefiranofaciens (Prokaryotes > Bacteria > Bacilli > Lactobacillus)
Derived from the reference map by orthology, which does not show that the pathway is active here.
Class: Metabolism > Glycan biosynthesis and metabolism

Peptidoglycan is a macromolecule made of long aminosugar strands cross-linked by short peptides. It forms the cell wall in bacteria surrounding the cytoplasmic membrane. The glycan strands are typically comprised of repeating N-acetylglucosamine (GlcNAc) and N-acetylmuramic acid (MurNAc) disaccharides. Each MurNAc is linked to a peptide of three to five amino acid residues. Disaccharide subunits are first assembled on the cytoplasmic side of the bacterial membrane on a polyisoprenoid anchor (lipid I and II). Polymerization of disaccharide subunits by transglycosylases and cross-linking of glycan strands by transpeptidases occur on the other side of the membrane. Bacterial cell wall biosynthesis inhibitors form a major class of antibiotics.

Reactions:
  UDP-N-acetyl-alpha-D-glucosamine => UDP-N-acetyl-3-(1-carboxyvinyl)-D-glucosamine. Phosphoenolpyruvate + UDP-N-acetyl-alpha-D-glucosamine <=> UDP-N-acetyl-3-(1-carboxyvinyl)-D-glucosamine + Orthophosphate (R00660, EC 2.5.1.7). Catalysed by UDP-N-acetylglucosamine 1-carboxyvinyltransferase: murA (WANG_1856).
  UDP-N-acetyl-3-(1-carboxyvinyl)-D-glucosamine => UDP-N-acetylmuramate. UDP-N-acetylmuramate + NAD+ <=> UDP-N-acetyl-3-(1-carboxyvinyl)-D-glucosamine + NADH + H+ (R03191, EC 1.3.1.98). Catalysed by UDP-N-acetylmuramate dehydrogenase: murB (WANG_0945).
  UDP-N-acetylmuramate => UDP-N-acetylmuramoyl-L-alanine. ATP + UDP-N-acetylmuramate + L-Alanine <=> ADP + Orthophosphate + UDP-N-acetylmuramoyl-L-alanine (R03193, EC 6.3.2.8). Catalysed by UDP-N-acetylmuramate--alanine ligase: murC (WANG_0235).
  UDP-N-acetylmuramoyl-L-alanine => UDP-N-acetylmuramoyl-L-alanyl-D-glutamate. ATP + UDP-N-acetylmuramoyl-L-alanine + D-Glutamate <=> ADP + Orthophosphate + UDP-N-acetylmuramoyl-L-alanyl-D-glutamate (R02783, EC 6.3.2.9). Catalysed by UDP-N-acetylmuramoylalanine--D-glutamate ligase: murD (WANG_0840).
  UDP-N-acetylmuramoyl-L-alanyl-gamma-D-glutamyl-L-lysine + D-Alanyl-D-alanine => UDPMurNAc(oyl-L-Ala-D-gamma-Glu-L-Lys-D-Ala-D-Ala). ATP + UDP-N-acetylmuramoyl-L-alanyl-gamma-D-glutamyl-L-lysine + D-Alanyl-D-alanine <=> ADP + Orthophosphate + UDPMurNAc(oyl-L-Ala-D-gamma-Glu-L-Lys-D-Ala-D-Ala) (R04573, EC 6.3.2.10). Catalysed by UDP-N-acetylmuramoyl-tripeptide--D-alanyl-D-alanine ligase: WANG_1879.
  UDPMurNAc(oyl-L-Ala-D-gamma-Glu-L-Lys-D-Ala-D-Ala) + di-trans,poly-cis-Undecaprenyl phosphate => MurAc(oyl-L-Ala-D-gamma-Glu-L-Lys-D-Ala-D-Ala)-diphospho-undecaprenol. UDPMurNAc(oyl-L-Ala-D-gamma-Glu-L-Lys-D-Ala-D-Ala) + di-trans,poly-cis-Undecaprenyl phosphate <=> UMP + MurAc(oyl-L-Ala-D-gamma-Glu-L-Lys-D-Ala-D-Ala)-diphospho-undecaprenol (R05629, EC 2.7.8.13). Catalysed by phospho-N-acetylmuramoyl-pentapeptide-transferase: mraY (WANG_0841).
  MurAc(oyl-L-Ala-D-gamma-Glu-L-Lys-D-Ala-D-Ala)-diphospho-undecaprenol => Undecaprenyl-diphospho-N-acetylmuramoyl-(N-acetylglucosamine)-L-alanyl-gamma-D-glutamyl-L-lysyl-D-alanyl-D-alanine. MurAc(oyl-L-Ala-D-gamma-Glu-L-Lys-D-Ala-D-Ala)-diphospho-undecaprenol + UDP-N-acetyl-alpha-D-glucosamine <=> Undecaprenyl-diphospho-N-acetylmuramoyl-(N-acetylglucosamine)-L-alanyl-gamma-D-glutamyl-L-lysyl-D-alanyl-D-alanine + UDP (R05662, EC 2.4.1.227). Catalysed by UDP-N-acetylglucosamine--N-acetylmuramyl-(pentapeptide) pyrophosphoryl-undecaprenol N-acetylglucosamine transferase: murG (WANG_0839).
  Undecaprenyl-diphospho-N-acetylmuramoyl-(N-acetylglucosamine)-L-alanyl-gamma-D-glutamyl-L-lysyl-D-alanyl-D-alanine => Undecaprenyl-diphospho-N-acetylmuramoyl-(N-acetylglucosamine)-L-alanyl-D-isoglutaminyl-L-lysyl-D-alanyl-D-alanine. ATP + Undecaprenyl-diphospho-N-acetylmuramoyl-(N-acetylglucosamine)-L-alanyl-gamma-D-glutamyl-L-lysyl-D-alanyl-D-alanine + Ammonia <=> ADP + Orthophosphate + Undecaprenyl-diphospho-N-acetylmuramoyl-(N-acetylglucosamine)-L-alanyl-D-isoglutaminyl-L-lysyl-D-alanyl-D-alanine (R05030, EC 6.3.5.13). Catalysed by lipid II isoglutaminyl synthase (glutamine-hydrolysing): WANG_1404; lipid II isoglutaminyl synthase (glutamine-hydrolysing): murE1 (WANG_0911).
  UDP-N-acetylmuramoyl-L-alanyl-D-glutamate => UDP-N-acetylmuramoyl-L-alanyl-gamma-D-glutamyl-meso-2,6-diaminopimelate. ATP + UDP-N-acetylmuramoyl-L-alanyl-D-glutamate + meso-2,6-Diaminoheptanedioate <=> ADP + Orthophosphate + UDP-N-acetylmuramoyl-L-alanyl-gamma-D-glutamyl-meso-2,6-diaminopimelate (R02788, EC 6.3.2.13). Catalysed by UDP-N-acetylmuramoyl-L-alanyl-D-glutamate--2,6-diaminopimelate ligase: murE2 (WANG_1356).
  UDP-N-acetylmuramoyl-L-alanyl-gamma-D-glutamyl-meso-2,6-diaminopimelate + D-Alanyl-D-alanine => UDP-N-acetylmuramoyl-L-alanyl-D-glutamyl-6-carboxy-L-lysyl-D-alanyl-D-alanine. ATP + UDP-N-acetylmuramoyl-L-alanyl-gamma-D-glutamyl-meso-2,6-diaminopimelate + D-Alanyl-D-alanine <=> ADP + Orthophosphate + UDP-N-acetylmuramoyl-L-alanyl-D-glutamyl-6-carboxy-L-lysyl-D-alanyl-D-alanine (R04617, EC 6.3.2.10). Catalysed by UDP-N-acetylmuramoyl-tripeptide--D-alanyl-D-alanine ligase: WANG_1879.
  UDP-N-acetylmuramoyl-L-alanyl-D-glutamyl-6-carboxy-L-lysyl-D-alanyl-D-alanine + di-trans,poly-cis-Undecaprenyl phosphate => Undecaprenyl-diphospho-N-acetylmuramoyl-L-alanyl-D-glutamyl-meso-2,6-diaminopimeloyl-D-alanyl-D-alanine. UDP-N-acetylmuramoyl-L-alanyl-D-glutamyl-6-carboxy-L-lysyl-D-alanyl-D-alanine + di-trans,poly-cis-Undecaprenyl phosphate <=> UMP + Undecaprenyl-diphospho-N-acetylmuramoyl-L-alanyl-D-glutamyl-meso-2,6-diaminopimeloyl-D-alanyl-D-alanine (R05630, EC 2.7.8.13). Catalysed by phospho-N-acetylmuramoyl-pentapeptide-transferase: mraY.
  Undecaprenyl-diphospho-N-acetylmuramoyl-L-alanyl-D-glutamyl-meso-2,6-diaminopimeloyl-D-alanyl-D-alanine => Undecaprenyl-diphospho-N-acetylmuramoyl-(N-acetylglucosamine)-L-alanyl-D-glutamyl-meso-2,6-diaminopimeloyl-D-alanyl-D-alanine. Undecaprenyl-diphospho-N-acetylmuramoyl-L-alanyl-D-glutamyl-meso-2,6-diaminopimeloyl-D-alanyl-D-alanine + UDP-N-acetyl-alpha-D-glucosamine <=> Undecaprenyl-diphospho-N-acetylmuramoyl-(N-acetylglucosamine)-L-alanyl-D-glutamyl-meso-2,6-diaminopimeloyl-D-alanyl-D-alanine + UDP (R05032, EC 2.4.1.227). Catalysed by UDP-N-acetylglucosamine--N-acetylmuramyl-(pentapeptide) pyrophosphoryl-undecaprenol N-acetylglucosamine transferase: murG.
  UDP-N-acetyl-3-(1-carboxyvinyl)-D-glucosamine => UDP-N-acetylmuramate. UDP-N-acetylmuramate + NADP+ <=> UDP-N-acetyl-3-(1-carboxyvinyl)-D-glucosamine + NADPH + H+ (R03192, EC 1.3.1.98). Catalysed by UDP-N-acetylmuramate dehydrogenase: murB.
  D-Alanine <=> D-Alanyl-D-alanine. ATP + 2 D-Alanine <=> ADP + Orthophosphate + D-Alanyl-D-alanine (R01150, EC 6.3.2.4). Catalysed by D-alanine-D-alanine ligase: ddl (WANG_1693).
  trans,trans-Farnesyl diphosphate => di-trans,poly-cis-Undecaprenyl diphosphate. trans,trans-Farnesyl diphosphate + 8 Isopentenyl diphosphate <=> di-trans,poly-cis-Undecaprenyl diphosphate + 8 Diphosphate (R06447, EC 2.5.1.31). Catalysed by undecaprenyl diphosphate synthase: WANG_0433.

Other genes on the map:
  WANG_0517: Penicillin binding protein 1A [K05366; EC 2.4.99.28, 3.4.16.4]
  mrcA (WANG_p1090): Penicillin-binding protein 1A [K05366; EC 2.4.99.28, 3.4.16.4]
  pbpF (WANG_0217): Penicillin-binding protein [K12555; EC 2.4.99.28, 3.4.16.4]
  ftsW (WANG_0816): Cell division protein FtsW [K03588; EC 2.4.99.28]
  WANG_0894: Bacterial cell division membrane protein FtsW [K05837; EC 2.4.99.28]
  WANG_0842: Penicillin-binding protein 1 [K08724]
  WANG_0275: Penicillin-binding protein [K21465]
  WANG_0192: D-alanyl-d-alanine carboxypeptidase [K07258; EC 3.4.16.4]
